Transport in Idiomarina xiamenensis 10 D 4
Subsystem of EMBL GEMs Idiomarina xiamenensis 10 D 4, a genome-scale metabolic model of Idiomarina xiamenensis 10 D 4. It holds 33 reactions and 28 genes.
The model file names no subsystems; reactions are grouped by the subsystem or pathway that their identifiers have in BiGG, VMH, KEGG or MetaCyc, so a group may be only a fragment of its pathway.

1. 2 Phosphoglycolate transport inout via proton symport
   H+ [extracellular space] + 2-Phosphoglycolate [extracellular space] ⇌ 2-Phosphoglycolate [cytosol] + H+ [cytosol]

2. Adenosine transport in via proton symport
   Adenosine [extracellular space] + H+ [extracellular space] → Adenosine [cytosol] + H+ [cytosol]
   Genes: WP_008489028.1

3. Cadminum transport out via antiport
   Cadmium [cytosol] + H+ [extracellular space] + Potassium [extracellular space] → H+ [cytosol] + Potassium [cytosol] + Cadmium [extracellular space]

4. Cytosine transport in via proton symport
   Cytosine [extracellular space] + H+ [extracellular space] → Cytosine [cytosol] + H+ [cytosol]

5. Copper export via ATPase, EC 3.6.3.4
   ATP [cytosol] + Cu2+ [cytosol] + H2O [cytosol] → ADP [cytosol] + H+ [cytosol] + Phosphate [cytosol] + Cu2+ [extracellular space]
   Genes: WP_000732292.1 or WP_040502258.1

6. Cys Gly transport in via symport
   Cys-Gly [extracellular space] + H+ [extracellular space] → Cys-Gly [cytosol] + H+ [cytosol]

7. Cytidine transport in via proton symport
   Cytidine [extracellular space] + H+ [extracellular space] → Cytidine [cytosol] + H+ [cytosol]
   Genes: WP_008489028.1

8. D-alanine transport via proton symport
   D-Alanine [extracellular space] + H+ [extracellular space] ⇌ D-Alanine [cytosol] + H+ [cytosol]
   Genes: WP_008487480.1

9. D-serine transport via proton symport
   H+ [extracellular space] + D-Serine [extracellular space] ⇌ H+ [cytosol] + D-Serine [cytosol]
   Genes: WP_008487480.1

10. Iron (II) transport via ABC system
   ATP [cytosol] + H2O [cytosol] + Fe2+ [extracellular space] → ADP [cytosol] + Fe2+ [cytosol] + H+ [cytosol] + Phosphate [cytosol]
   Genes: WP_008488994.1

11. Glucose 1 phosphate transport via phosphate antiport
   2 Phosphate [cytosol] + D-Glucose 1-phosphate [extracellular space] → D-Glucose 1-phosphate [cytosol] + 2 Phosphate [extracellular space]

12. L glutamate transport via proton symport  reversible
   L-Glutamate [extracellular space] + H+ [extracellular space] ⇌ L-Glutamate [cytosol] + H+ [cytosol]
   Genes: WP_008488489.1 or WP_008488574.1

13. Na+/glutamate symport
   L-Glutamate [extracellular space] + Sodium [extracellular space] → L-Glutamate [cytosol] + Sodium [cytosol]
   Genes: WP_008488574.1

14. Glycine betaine transport via proton symport, reversible
   Glycine betaine [extracellular space] + H+ [extracellular space] ⇌ Glycine betaine [cytosol] + H+ [cytosol]
   Genes: WP_083849627.1

15. Indoleacetaldehyde transport  extracellular
   Indole 3 acetaldehyde [cytosol] ⇌ Indole 3 acetaldehyde [extracellular space]

16. Potassium transport via uniport (facilitated diffusion)
   Potassium [extracellular space] → Potassium [cytosol]
   Genes: WP_008487659.1

17. L-leucine transport in via sodium symport
   L-Leucine [periplasm] + Sodium [periplasm] ⇌ L-Leucine [cytosol] + Sodium [cytosol]

18. Malate HNa lactate antiporter
   L-Lactate [cytosol] + Sodium [cytosol] + 2 H+ [extracellular space] + L-Malate [extracellular space] → 2 H+ [cytosol] + L-Malate [cytosol] + L-Lactate [extracellular space] + Sodium [extracellular space]
   Genes: WP_008487472.1

19. Malate transport via diffusion (periplasm to cytosol)
   H+ [periplasm] + L-Malate [periplasm] ⇌ H+ [cytosol] + L-Malate [cytosol]

20. MAN1P transport inout via proton symport
   H+ [extracellular space] + D-Mannose 1-phosphate [extracellular space] ⇌ H+ [cytosol] + D-Mannose 1-phosphate [cytosol]

21. Magnesium transport in/out via permease (no H+)
   Magnesium [extracellular space] → Magnesium [cytosol]
   Genes: WP_008487770.1 or WP_008488609.1

22. Manganese transport in via proton symport
   H+ [extracellular space] + Mn2+ [extracellular space] → H+ [cytosol] + Mn2+ [cytosol]
   Genes: WP_008488747.1

23. NADH: quinone oxidoreductas, NQR-type
   4 H+ [cytosol] + Sodium [cytosol] + Nicotinamide adenine dinucleotide - reduced [cytosol] + Ubiquinone-8 [cytosol] → Nicotinamide adenine dinucleotide [cytosol] + Ubiquinol-8 [cytosol] + 3 H+ [periplasm] + Sodium [periplasm]
   Genes: WP_008488587.1 and WP_008488589.1 and WP_008488590.1 and WP_008488591.1 and WP_008488592.1 and WP_008488593.1

24. Ammonia ireversible transport (periplasm)
   H+ [periplasm] + Ammonium [periplasm] → H+ [cytosol] + Ammonium [cytosol]
   Genes: WP_008487075.1

25. Nickel transport via ABC system, EC 3.6.3.24
   ATP [cytosol] + H2O [cytosol] + Nickel [extracellular space] → ADP [cytosol] + H+ [cytosol] + Nickel [cytosol] + Phosphate [cytosol]

26. Octadecanoate transport via proton symport
   H+ [periplasm] + Octadecanoate (n-C18:0) [periplasm] → H+ [cytosol] + Octadecanoate (n-C18:0) [cytosol]
   Genes: WP_008489627.1

27. Octadecenoate transport via proton symport
   H+ [periplasm] + Octadecenoate (n-C18:1) [periplasm] → H+ [cytosol] + Octadecenoate (n-C18:1) [cytosol]
   Genes: WP_008489627.1

28. Ferredoxin:NAD oxidoreductase ( 2 protons traslocation)
   3 H+ [cytosol] + Nicotinamide adenine dinucleotide [cytosol] + Ferredoxin (reduced form 4:2) [cytosol] → Nicotinamide adenine dinucleotide - reduced [cytosol] + 2 H+ [extracellular space] + Ferredoxin (oxidized form 4:2) [cytosol]
   Genes: WP_008489883.1 and WP_008489884.1 and WP_008489885.1 and WP_008489887.1 and WP_008489888.1 and WP_008489889.1

29. Sulfate transport in via proton symport
   H+ [extracellular space] + Sulfate [extracellular space] → H+ [cytosol] + Sulfate [cytosol]
   Genes: WP_008488713.1

30. Sulfur diffusion
   Sulfur [extracellular space] ⇌ Sulfur [cytosol]
   Genes: none (spontaneous)

31. Thymidine transport in via proton symport
   H+ [extracellular space] + Thymidine [extracellular space] → H+ [cytosol] + Thymidine [cytosol]
   Genes: WP_008489028.1

32. Thymine transport inout via proton symport
   H+ [extracellular space] + Thymine [extracellular space] ⇌ H+ [cytosol] + Thymine [cytosol]

33. L-valine transport via ABC system
   ATP [cytosol] + H2O [cytosol] + L-Valine [extracellular space] → ADP [cytosol] + H+ [cytosol] + Phosphate [cytosol] + L-Valine [cytosol]